Translation factors in Faecalibacterium prausnitzii A2165

Genome GCF_002734145.1 (Clostridia); 11 of 21 orthologous groups present.

- TufA, Translation elongation factor EF-Tu, a GTPase (COG0050): CG447_RS13950 (WP_005930548.1, 401 aa)
- Pth, Peptidyl-tRNA hydrolase (COG0193; EC 3.1.1.29): CG447_RS07680 (WP_035393394.1, 192 aa)
- PrfA, Protein chain release factor RF1 (COG0216): CG447_RS01690 (WP_035394063.1, 363 aa)
- Efp, Translation elongation factor P (EF-P)/translation initiation factor 5A (eIF-5A) (COG0231): CG447_RS05105 (WP_005932902.1, 185 aa)
- Tsf, Translation elongation factor EF-Ts (COG0264): CG447_RS01485 (WP_005932850.1, 307 aa)
- InfC, Translation initiation factor IF-3 (COG0290): CG447_RS05210 (WP_005935558.1, 183 aa)
- InfA, Translation initiation factor IF-1 (COG0361): CG447_RS10605 (WP_005937979.1, 83 aa)
- FusA, Translation elongation factor EF-G, a GTPase (COG0480): CG447_RS03605 (WP_005932260.1, 865 aa), CG447_RS06265 (WP_005929333.1, 694 aa), CG447_RS13945 (WP_005930550.1, 698 aa)
- InfB, Translation initiation factor IF-2, a GTPase (COG0532): CG447_RS04465 (WP_005933130.1, 825 aa)
- PrfB, Protein chain release factor PrfB (COG1186): CG447_RS14155 (WP_005930411.1, 373 aa)
- PrfC, Peptide chain release factor RF-3 (COG4108): CG447_RS07920 (WP_005928402.1, 534 aa)
Not found in this genome: SUI1 (COG0023), SUI2 (COG1093), GCD2 (COG1184), eRF1 (COG1503), GCD7 (COG1601), TIF6 (COG1976), EFB1 (COG2092), SelB (COG3276), TEF1 (COG5256), GCD11 (COG5257)
